Organism: Actinopolyspora saharensis. Proteins placed by automatic annotation (unreviewed entries).

Sub-pathway: L-ectoine from L-aspartate 4-semialdehyde
Step 1 of 3: diaminobutyrate--2-oxoglutarate transaminase (EC 2.6.1.76). Genes: SAMN04489718_2775 (A0A1H1F244)
  L-2,4-diaminobutanoate + 2-oxoglutarate = L-aspartate 4-semialdehyde + L-glutamate [RHEA:11160]
Step 2 of 3: diaminobutyrate acetyltransferase (EC 2.3.1.178). Genes: ectA (SAMN04489718_2776, A0A1H1F0L2)
  L-2,4-diaminobutanoate + acetyl-CoA = (2S)-4-acetamido-2-aminobutanoate + CoA + H(+) [RHEA:16901]
Step 3 of 3: ectoine synthase (EC 4.2.1.108). Genes: ectC (SAMN04489718_2774, A0A1H1F0J1)
  (2S)-4-acetamido-2-aminobutanoate = L-ectoine + H2O [RHEA:17281]

Pathway: ectoine biosynthesis (amine and polyamine biosynthesis) in Actinopolyspora saharensis.
